# Photosynthesis > photophosphorylation > chlororespiration > NADH dehydrogenase-like (NDH) complex > assembly and maintenance > assembly factor (NDF5)

Organism: Helianthus annuus
Source: MapMan bin assignment (PLAZA 5.0)

Genes assigned to this bin (1):
- HanXRQChr13g0398041

Identifier: 1.1.8.1.6.7
Parent bin: Photosynthesis > photophosphorylation > chlororespiration > NADH dehydrogenase-like (NDH) complex > assembly and maintenance
